One subsystem of EMBL GEMs Campylobacter pinnipediorum subsp pinnipediorum RM17260, a genome-scale metabolic model of Campylobacter pinnipediorum subsp pinnipediorum RM17260: 3 reactions and 3 genes.
The model file names no subsystems; reactions are grouped by the subsystem or pathway that their identifiers have in BiGG, VMH, KEGG or MetaCyc, so a group may be only a fragment of its pathway.

reaction | equation | compartment | EC | gene rule | PMID
Quinon:iron(III) oxidoreductase | 2 Fe3+ [extracellular space] + Ubiquinol [cytosol] → 2 Fe2+ [extracellular space] + 2 H+ [extracellular space] + Ubiquinone [cytosol] | several | - | - | -
NAD:FAD oxidoreductase | FADH2 + 2 NAD+ + Ferredoxin (reduced form 4:2) ⇌ FAD + 2 NADH + Ferredoxin (oxidized form 4:2) | cytosol | - | WP_069637724.1 and WP_069637725.1 | -
NADH dehydrogenase | 3 H+ [cytosol] + NADH [cytosol] + Ubiquinone [cytosol] → NAD+ [cytosol] + 2 H+ [extracellular space] + Ubiquinol [cytosol] | several | - | WP_069632891.1 | -

Subsystem: Energy Metabolism